Protein digestion and absorption - Ictidomys tridecemlineatus (thirteen-lined ground squirrel)
KEGG pathway iti04974
Organism: Ictidomys tridecemlineatus (thirteen-lined ground squirrel) (Eukaryotes > Animals > Mammals > Rodents)
Derived from the reference map by orthology, which does not show that the pathway is active here.
Class: Organismal Systems > Digestive system

Protein is a dietary component essential for nutritional homeostasis in humans. Normally, ingested protein undergoes a complex series of degradative processes following the action of gastric, pancreatic and small intestinal enzymes. The result of this proteolytic activity is a mixture of amino acids and small peptides. Amino acids (AAs) are transported into the enterocyte (intestinal epithelial cell) by a variety of AA transporters that are specific for cationic (basic) AA, neutral AA, and anionic (acidic) AA. Small peptides are absorbed into enterocytes by the PEPT1 transporter. Inside enterocytes peptides are hydrolyzed, and the resulting amino acids are released together with those absorbed by AA transporters into blood via multiple, basolateral, AA transporters. Hydrolysis-resistant peptides, however, are transported out of the cells by a basolateral peptide transporter that has not been identified molecularly.

Interactions and regulation (reference wiring, genes placed by orthology)
Hydrochloric acid activates 101975705 [PGA].

Genes
Dpp4 (101955030): dipeptidyl-peptidase 4 [K01278; EC 3.4.14.5]
Prcp (101970240): lysosomal Pro-X carboxypeptidase [K01285; EC 3.4.16.2]
Cpb1 (101964389): carboxypeptidase B [K01291; EC 3.4.17.2]
Cpa2 (101954932): carboxypeptidase A2 [K01298; EC 3.4.17.15]
Cpb2 (101969270): carboxypeptidase B2 [K01300; EC 3.4.17.20]
120887876: chymotrypsinogen B-like [K01310; EC 3.4.21.1]
101958816: pancreatic endopeptidase E [K01345; EC 3.4.21.70]
101968389: pancreatic elastase II [K01346; EC 3.4.21.71]
Mme (101956750): neprilysin [K01389; EC 3.4.24.11]
Mep1a (101970596): meprin A [K01395; EC 3.4.24.18]
Fxyd2 (101956277): sodium/potassium-transporting ATPase subunit gamma (FXYD domain-containing ion transport regulator 2) [K01538]
Atp1a1 (101955025): sodium/potassium-transporting ATPase subunit alpha [K01539; EC 7.2.2.13]
Atp1a3 (101957855): sodium/potassium-transporting ATPase subunit alpha [K01539; EC 7.2.2.13]
101966280: sodium/potassium-transporting ATPase subunit alpha [K01539; EC 7.2.2.13]
Atp1a2 (101966570): sodium/potassium-transporting ATPase subunit alpha [K01539; EC 7.2.2.13]
Atp1b2 (101957451): sodium/potassium-transporting ATPase subunit beta [K01540]
Atp1b3 (101962486): sodium/potassium-transporting ATPase subunit beta [K01540]
Atp1b1 (101975660): sodium/potassium-transporting ATPase subunit beta [K01540]
Atp1b4 (101977975): sodium/potassium-transporting ATPase subunit beta [K01540]
Kcne3 (101977541): potassium voltage-gated channel Isk-related subfamily E member 3 [K04897]
Kcnk5 (101955150): potassium channel subfamily K member 5 [K04916]
Kcnq1 (101968979): potassium voltage-gated channel KQT-like subfamily member 1 [K04926]
Kcnn4 (101962800): potassium intermediate/small conductance calcium-activated channel subfamily N member 4 [K04945]
Kcnj13 (101977651): potassium inwardly-rectifying channel subfamily J member 13 [K05006]
Slc6a19 (101956141): solute carrier family 6 (neurotransmitter transporter) member 19 [K05334]
Slc1a5 (101955618): solute carrier family 1 (neutral amino acid transporter), member 5 [K05616]
Slc8a1 (101959515): sodium/calcium exchanger 1 isoform X1 [K05849]
Slc8a3 (101966598): sodium/calcium exchanger 3 isoform X1 [K05849]
Slc8a2 (101971261): sodium/calcium exchanger 2 isoform X1 [K05849]
101975705: pepsin A [K06002; EC 3.4.23.1]
Col1a2 (101955693): collagen alpha-2(I) chain [K06236]
Col1a1 (101964364): collagen alpha-1(I) chain [K06236]
Col4a3 (101954537): collagen alpha-3(IV) chain isoform X1 [K06237]
Col4a4 (101954822): collagen alpha-4(IV) chain [K06237]
Col4a1 (101956019): collagen alpha-1(IV) chain [K06237]
Col4a6 (101960280): collagen alpha-6(IV) chain isoform X1 [K06237]
Col4a2 (101965194): collagen alpha-2(IV) chain isoform X1 [K06237]
Col4a5 (101978576): collagen alpha-5(IV) chain [K06237]
Col6a2 (101961209): collagen alpha-2(VI) chain isoform X1 [K06238]
101962956: collagen type VI alpha [K06238]
Col6a5 (101963523): collagen alpha-5(VI) chain [K06238]
Col6a6 (101963815): collagen alpha-6(VI) chain [K06238]
Col6a1 (101968497): collagen alpha-1(VI) chain [K06238]
Col6a3 (101969965): collagen alpha-3(VI) chain isoform X5 [K06238]
Slc3a2 (101959540): 4F2 cell-surface antigen heavy chain [K06519]
101960366: solute carrier family 3, member 2 [K06519]
Col18a1 (101963016): collagen type XVIII alpha [K06823]
Col17a1 (101964309): collagen type XVII alpha [K07603]
Col9a3 (101963235): collagen alpha-3(IX) chain [K08131]
Col9a2 (101967423): collagen alpha-2(IX) chain [K08131]
Col9a1 (101976372): collagen alpha-1(IX) chain [K08131]
Col14a1 (101968375): collagen type XIV alpha [K08133]
Col15a1 (101963138): collagen type XV alpha [K08135]
Slc16a10 (101964674): MFS transporter, MCT family, solute carrier family 16 (monocarboxylic acid transporters), member 10 [K08187]
Cpa1 (101978305): carboxypeptidase A1 [K08779; EC 3.4.17.1]
Cpa3 (101963905): carboxypeptidase A3 [K08780; EC 3.4.17.1]
Ctrl (101963089): chymotrypsin-like protease [K09632; EC 3.4.21.-]
Ace2 (101962991): angiotensin-converting enzyme 2 [K09708; EC 3.4.17.23]
Slc9a3 (101962168): solute carrier family 9 (sodium/hydrogen exchanger), member 3 [K12040]
Slc7a8 (101974891): solute carrier family 7 (L-type amino acid transporter), member 8 [K13781]
101954983: solute carrier family 7 (L-type amino acid transporter), member 9/15 [K13868]
Slc7a9 (101969215): solute carrier family 7 (L-type amino acid transporter), member 9/15 [K13868]
Slc15a1 (101960050): solute carrier family 15 (oligopeptide transporter), member 1 [K14206]
Slc38a2 (101958764): solute carrier family 38 (sodium-coupled neutral amino acid transporter), member 2 [K14207]
Xpnpep2 (101969165): (RefSeq) xaa-Pro aminopeptidase 2 [K14208; EC 3.4.11.9]
Slc36a1 (101961534): solute carrier family 36 (proton-coupled amino acid transporter) [K14209]
Slc36a2 (101961821): solute carrier family 36 (proton-coupled amino acid transporter) [K14209]
Slc36a4 (101966477): solute carrier family 36 (proton-coupled amino acid transporter) [K14209]
Slc36a3 (101967569): solute carrier family 36 (proton-coupled amino acid transporter) [K14209]
Slc3a1 (101978677): solute carrier family 3 (neutral and basic amino acid transporter), member 1 [K14210]
Eln (101971419): elastin [K14211]
Col13a1 (101974000): collagen type XIII alpha [K16617]
Col7a1 (101955679): collagen type VII alpha [K16628]
Col21a1 (101977338): collagen type XXI alpha [K16629]
Col22a1 (101974511): collagen type XXII alpha [K16630]
Col10a1 (101970313): collagen type X alpha [K19479]
Col2a1 (101961818): collagen alpha-1(II) chain isoform X1 [K19719]
Col3a1 (101958857): collagen type III alpha [K19720]
Col8a1 (101975348): collagen type VIII alpha [K23455]
Col8a2 (101976949): collagen type VIII alpha [K23455]
Col28a1 (101971338): collagen type XXVIII alpha [K23619]
Col23a1 (101958987): collagen type XXIII alpha [K24355]
Col25a1 (101971721): collagen type XXV alpha [K24356]
Col20a1 (101964106): collagen type XX alpha [K24357]
